Clusters of the STRING functional association network
Organism: Clostridium baratii

Mixed, incl. Cof family, and Proline biosynthesis: pdaA, AQM60949.1, AQM60129.1, AQM59939.1, AQM60685.1, proA, proB, AQM59697.1, AQM58642.1, AQM59103.1, AQM59709.1, proC, AQM58687.1, AQM61061.1, AQM59425.1, AQM60851.1, brnQ-2, AQM60017.1, AQM58917.1, AQM60438.1, AQM58673.1, AQM60429.1, AQM61361.1, AQM61330.1, AQM61000.1, AQM60628.1, AQM59253.1, AQM61308.1
Mixed, incl. Cof family, and Proline biosynthesis: AQM60949.1, AQM60129.1, AQM59939.1, AQM60685.1, proA, proB, AQM59697.1, AQM58642.1, AQM59103.1, AQM59709.1, proC, AQM58687.1, AQM60438.1, AQM60429.1, AQM61361.1, AQM61330.1, AQM61000.1, AQM61308.1
Mixed, incl. Proline biosynthesis, and Regulation of signaling: AQM60949.1, AQM60129.1, AQM59939.1, AQM60685.1, proA, proB, proC
Cof family, and YdjC-like protein: AQM59709.1, AQM58687.1, AQM60438.1, AQM60429.1, AQM61361.1, AQM61330.1, AQM61000.1, AQM61308.1
Mixed, incl. Alpha-galactosidase activity, and Branched-chain amino acid transport: AQM61061.1, AQM59425.1, AQM60851.1, brnQ-2, AQM60017.1, AQM58917.1
Mixed, incl. Alditol metabolic process, and CPE0013-like superfamily: AQM60005.1, AQM60783.1, AQM58751.1, AQM60735.1, AQM60231.1, AQM60483.1, AQM60848.1, AQM60086.1, AQM59649.1, ugpQ, AQM60373.1, AQM61126.1, AQM61222.1, AQM59926.1, glpK, AQM59756.1, AQM59961.1, AQM60437.1, AQM60399.1, AQM60575.1, AQM60364.1, NPD11_RS06170, dhaM, dhaL, dhaK, NPD11_RS06145, NPD11_RS06140, NPD11_RS06135, NPD11_RS06130, NPD11_RS06125, NPD11_RS05200, NPD11_RS05195, NPD11_RS05175
Mixed, incl. Alditol metabolic process, and CPE0013-like superfamily: AQM60005.1, AQM60783.1, AQM58751.1, AQM60735.1, AQM60231.1, AQM60483.1, ugpQ, AQM59926.1, glpK, AQM59756.1, AQM59961.1, AQM60437.1, AQM60399.1, AQM60575.1, AQM60364.1, NPD11_RS06170, dhaM, dhaL, dhaK, NPD11_RS06145, NPD11_RS06140, NPD11_RS06135, NPD11_RS06130, NPD11_RS06125
Mixed, incl. Alditol metabolic process, and Major intrinsic protein: AQM60005.1, AQM60783.1, ugpQ, AQM59926.1, glpK, AQM59756.1, AQM59961.1, AQM60437.1, AQM60399.1, AQM60575.1, AQM60364.1, NPD11_RS06170, dhaM, dhaL, dhaK
Alditol metabolic process, and CPE0013-like superfamily: AQM60005.1, AQM59926.1, AQM59756.1, AQM59961.1, AQM60437.1, AQM60364.1, NPD11_RS06170, dhaM, dhaL, dhaK
FAD dependent oxidoreductase, and CPE0013-like superfamily: AQM59926.1, AQM59756.1, AQM59961.1, AQM60437.1, NPD11_RS06170
Major intrinsic protein, and Glycerophosphodiester phosphodiesterase domain: AQM60783.1, ugpQ, glpK, AQM60399.1, AQM60575.1
Mixed, incl. Methyltransferase domain, and Peptidyl-serine acetylation: NPD11_RS06145, NPD11_RS06140, NPD11_RS06135, NPD11_RS06130, NPD11_RS06125
Mixed, incl. MgtC family, and Phosphoglycerate mutase 1: AQM60848.1, AQM60086.1, AQM59649.1, AQM60373.1, AQM61126.1, AQM61222.1
Mixed, incl. SH3-like domain, bacterial-type, and Transmembrane: AQM61249.1, AQM60273.1, AQM61465.1, AQM60071.1, yjeM, AQM61069.1, AQM59693.1, AQM59432.1, AQM60489.1, AQM59340.1, AQM59027.1, plc, AQM61124.1, AQM60886.1, AQM59252.1, AQM60791.1, AQM59714.1, AQM59750.1, AQM60044.1, AQM61415.1, AQM61027.1, AQM58721.1, AQM61518.1, AQM58869.1, AQM60298.1, NPD11_RS08270, entD, NPD11_RS07580, NPD11_RS07125, NPD11_RS06985, NPD11_RS06940, NPD11_RS06935, aaxC, hdcA, NPD11_RS06880, NPD11_RS06845, NPD11_RS06840, NPD11_RS06835, NPD11_RS06830, NPD11_RS06825, NPD11_RS06820, yhiM, NPD11_RS06810, NPD11_RS06805, NPD11_RS06800, NPD11_RS06795, NPD11_RS06790, NPD11_RS06785, NPD11_RS06780, NPD11_RS06775, NPD11_RS06770, nagZ, NPD11_RS06760, NPD11_RS06200, NPD11_RS09610, NPD11_RS09605, NPD11_RS09600, NPD11_RS05615, NPD11_RS05600
Mostly uncharacterized, incl. SH3-like domain, bacterial-type, and Pentapeptide repeat: AQM61249.1, AQM60273.1, AQM61465.1, AQM60071.1, yjeM, AQM61069.1, AQM59693.1, AQM59432.1, AQM60489.1, AQM59340.1, AQM59027.1, plc, AQM61124.1, AQM60886.1, AQM59252.1, AQM60791.1, AQM59714.1, AQM59750.1, AQM60044.1, AQM61415.1, AQM61027.1, AQM58721.1, AQM61518.1, AQM58869.1, AQM60298.1, NPD11_RS08270, entD, NPD11_RS07580, NPD11_RS07125, NPD11_RS06985, NPD11_RS06940, NPD11_RS06935, aaxC, hdcA, NPD11_RS06880, NPD11_RS06820, NPD11_RS06775, NPD11_RS06200, NPD11_RS09610, NPD11_RS09605, NPD11_RS09600, NPD11_RS05615, NPD11_RS05600
Mostly uncharacterized, incl. SH3-like domain, bacterial-type, and Pentapeptide repeat: AQM61249.1, AQM60273.1, AQM61465.1, AQM60071.1, yjeM, AQM61069.1, AQM59693.1, AQM59432.1, AQM60489.1, AQM59340.1, AQM59027.1, plc, AQM61124.1, AQM60886.1, AQM59252.1, AQM60791.1, AQM61518.1, AQM58869.1, AQM60298.1, NPD11_RS08270, entD, NPD11_RS07580, NPD11_RS07125, NPD11_RS06985, NPD11_RS06940, NPD11_RS06935, aaxC, hdcA, NPD11_RS06880, NPD11_RS06820, NPD11_RS06775, NPD11_RS05615, NPD11_RS05600
Mixed, incl. SH3-like domain, bacterial-type, and Pentapeptide repeat: AQM61249.1, AQM60273.1, AQM61069.1, AQM59693.1, AQM59432.1, AQM60489.1, AQM59340.1, AQM59027.1, plc, AQM61124.1, AQM60886.1, AQM59252.1, AQM60791.1, AQM61518.1, AQM58869.1, AQM60298.1, NPD11_RS08270, entD, NPD11_RS07580, NPD11_RS06985, NPD11_RS06880, NPD11_RS06820, NPD11_RS06775, NPD11_RS05615, NPD11_RS05600
Mixed, incl. Fusaric acid resistance protein-like, and Phospholipase C/D: AQM61249.1, AQM60273.1, AQM59693.1, AQM59432.1, AQM60489.1, AQM59340.1, AQM59027.1, plc, AQM61124.1, AQM60791.1, NPD11_RS06985, NPD11_RS06880, NPD11_RS05615, NPD11_RS05600
Mixed, incl. Phospholipase C/D, and Voltage-dependent anion channel: plc, AQM61124.1, NPD11_RS06985, NPD11_RS05615, NPD11_RS05600
RNA helicase, DEAD-box type, Q motif, and S1 domain: AQM61295.1, ysxC, AQM61441.1, ylqF, pnp, dbpA, NPD11_RS05340
Mixed, incl. Fusaric acid resistance protein-like, and Peptidase M60-like family: AQM61249.1, AQM59693.1, AQM59432.1, AQM60489.1, AQM59340.1, AQM60791.1
Mixed, incl. SH3-like domain, bacterial-type, and Ion channel: AQM61069.1, AQM60886.1, AQM59252.1, AQM61518.1, AQM58869.1, AQM60298.1, NPD11_RS08270, entD, NPD11_RS07580, NPD11_RS06820, NPD11_RS06775
Mixed, incl. Ion channel, and CGCAxxGCC motif: AQM61069.1, AQM58869.1, NPD11_RS08270, NPD11_RS07580, NPD11_RS06775
SH3-like domain, bacterial-type: AQM59252.1, AQM61518.1, AQM60298.1, entD, NPD11_RS06820
Mixed, incl. Phage infection protein, YhgE, N-terminal, and Amino acid permease: AQM61465.1, AQM60071.1, yjeM, NPD11_RS06940, NPD11_RS06935, aaxC, hdcA
Mixed, incl. TrkA-C domain, and ATPase, dynein-related, AAA domain: AQM59714.1, AQM59750.1, AQM60044.1, AQM61415.1, AQM61027.1, AQM58721.1, NPD11_RS06200
Mostly uncharacterized, incl. Staphylococcal AgrD, and CarD-like/TRCF domain: NPD11_RS06845, NPD11_RS06840, NPD11_RS06835, NPD11_RS06830, NPD11_RS06825, yhiM, NPD11_RS06810, NPD11_RS06805, NPD11_RS06800, NPD11_RS06795, NPD11_RS06790, NPD11_RS06785, NPD11_RS06780, NPD11_RS06770, nagZ, NPD11_RS06760
Mixed, incl. NAD(P)-binding Rossmann-like domain, and Monooxygenase activity: yhiM, NPD11_RS06810, NPD11_RS06805, NPD11_RS06800, NPD11_RS06795, NPD11_RS06790, NPD11_RS06785, NPD11_RS06780
Mixed, incl. Staphylococcal AgrD, and Accessory gene regulator B: NPD11_RS06845, NPD11_RS06840, NPD11_RS06835, NPD11_RS06830, NPD11_RS06825
Protein of unknown function DUF2628, and Protein of unknown function DUF378: AQM58963.1, AQM61464.1, AQM60087.1, AQM59223.1, NPD11_RS08720
Mixed, incl. Glyco_18, and Glycosaminoglycan binding: AQM60925.1, AQM59229.1, AQM59917.1, AQM60891.1, AQM60237.1, AQM59265.1, AQM61423.1, AQM60403.1, AQM61073.1, AQM58757.1, AQM61083.1, AQM59350.1, AQM61503.1, AQM59643.1, AQM60604.1, AQM60755.1, AQM58752.1, NPD11_RS07000, NPD11_RS06010, NPD11_RS06005, NPD11_RS05965
Mixed, incl. Glyco_18, and Glycosaminoglycan binding: AQM60925.1, AQM59229.1, AQM59917.1, AQM60891.1, AQM60237.1, AQM59265.1, AQM61423.1, AQM60403.1, AQM61073.1, AQM58757.1, AQM61083.1, AQM59350.1, NPD11_RS07000, NPD11_RS06010, NPD11_RS06005, NPD11_RS05965
Mixed, incl. Glycosaminoglycan binding, and Diguanylate cyclase, GGDEF domain: AQM60891.1, AQM60237.1, AQM59265.1, AQM61423.1, AQM60403.1
tRNA aminoacylation: valS, AQM59655.1, tyrS, pheS, pheT, glnS, gltX, thrS, proS, glyS, asnS, AQM59483.1, metG, ileS, serS, topA, trpS, tyrS-2, leuS, trpS-2, hisS-2, argS
Glyco_18, and Chitin-binding domain type 3: AQM59229.1, AQM61073.1, AQM58757.1, AQM61083.1, AQM59350.1, NPD11_RS07000
Mixed, incl. Type I phosphodiesterase/nucleotide pyrophosphatase/phosphate transferase, and Transcription regulator PadR, N-terminal: AQM61503.1, AQM59643.1, AQM60604.1, AQM60755.1, AQM58752.1
Mostly uncharacterized, incl. Lipid transport, and Pyruvate-formate lyase-activating enzyme, predicted: AQM61146.1, AQM58793.1, AQM58978.1, AQM60713.1, NPD11_RS08335, NPD11_RS09755, NPD11_RS09750, NPD11_RS09745, NPD11_RS09740, NPD11_54, amrA, amrS
Mixed, incl. Lipid transport, and Zinc-ribbon domain: AQM61146.1, AQM58793.1, AQM58978.1, AQM60713.1, NPD11_RS08335, NPD11_RS09755, NPD11_RS09750
Aminoacyl-tRNA biosynthesis: valS, tyrS, pheS, pheT, glnS, gltX, thrS, proS, asnS, AQM59483.1, metG, ileS, serS, topA, tyrS-2, leuS, argS
Mixed, incl. Pyruvate-formate lyase-activating enzyme, predicted, and Dioxygenase: NPD11_RS09745, NPD11_RS09740, NPD11_54, amrA, amrS
